Organism: Legionella antarctica. Proteins placed by automatic annotation (unreviewed entries).

Sub-pathway: L-threonine from L-aspartate
Step 2 of 5: aspartate-semialdehyde dehydrogenase (EC 1.2.1.11). Genes: asd (TUM19329_09210, A0A6F8T322)
  L-aspartate 4-semialdehyde + phosphate + NADP(+) = 4-phospho-L-aspartate + NADPH + H(+) [RHEA:24284]

Not placed at a step:
Other members. Genes: lysC (TUM19329_25100, A0A6F8T6R8)

Pathway: L-threonine biosynthesis (amino-acid biosynthesis) in Legionella antarctica.
